Gluconeogenesis in Metamycoplasma cloacale

Class: Carbohydrate biosynthesis. Proteins placed by automatic annotation (unreviewed entries).

Member: triose-phosphate isomerase (EC 5.3.1.1). Genes: DK849_00635 (A0A2Z4LLF4)
  D-glyceraldehyde 3-phosphate = dihydroxyacetone phosphate [RHEA:18585]
